L-proline biosynthesis in Oryzicola mucosus

Class: Amino-acid biosynthesis. Proteins placed by automatic annotation (unreviewed entries).

Sub-pathway: L-glutamate 5-semialdehyde from L-glutamate
Step 1 of 2: glutamate 5-kinase (EC 2.7.2.11). Genes: proB (ICI42_05805, A0A8J6U1A0)
  L-glutamate + ATP = L-glutamyl 5-phosphate + ADP [RHEA:14877]
Step 2 of 2: glutamate-5-semialdehyde dehydrogenase (EC 1.2.1.41). Genes: proA (ICI42_05810, A0A8J6PSB1)
  L-glutamate 5-semialdehyde + phosphate + NADP(+) = L-glutamyl 5-phosphate + NADPH + H(+) [RHEA:19541]

Sub-pathway: L-proline from L-glutamate 5-semialdehyde
Step 1 of 1: pyrroline-5-carboxylate reductase (EC 1.5.1.2). Genes: proC (ICI42_00355, A0A8J6PKS6)
  L-proline + NAD(+) = (S)-1-pyrroline-5-carboxylate + NADH + 2 H(+) [RHEA:14105]
  L-proline + NADP(+) = (S)-1-pyrroline-5-carboxylate + NADPH + 2 H(+) [RHEA:14109]
Step 1 of 1: pyrroline-5-carboxylate reductase (EC 1.5.1.2). Genes: proC (ICI42_20275, A0A8J6PQL5)
  L-proline + NADP(+) = (S)-1-pyrroline-5-carboxylate + NADPH + 2 H(+) [RHEA:14109]
  L-proline + NAD(+) = (S)-1-pyrroline-5-carboxylate + NADH + 2 H(+) [RHEA:14105]
